Organism: Mesobaculum littorinae. Proteins placed by automatic annotation (unreviewed entries).

Member: lipid IVA 3-deoxy-D-manno-octulosonic acid transferase (EC 2.4.99.12). Genes: EKE94_11435 (A0A438AHJ7), EKE94_08855 (A0A438AJT7), EKE94_08840 (A0A438AK82)
  lipid IVA (E. coli) + CMP-3-deoxy-beta-D-manno-octulosonate = alpha-Kdo-(2->6)-lipid IVA (E. coli) + CMP + H(+) [RHEA:28066]

Pathway: LPS core biosynthesis (bacterial outer membrane biogenesis) in Mesobaculum littorinae.
